Pantothenate and CoA biosynthesis - Chroococcidiopsis thermalis
KEGG pathway cthe00770
Organism: Chroococcidiopsis thermalis (Prokaryotes > Bacteria > Cyanobacteriota > Chroococcidiopsis)
Projected from a reference pathway through KEGG orthologs, so not all of it need apply to this organism.
Class: Metabolism > Metabolism of cofactors and vitamins

[Pantothenate biosynthesis, valine/L-aspartate => pantothenate (module M00119, complete in this genome)]
(1) L-Valine <=> 3-Methyl-2-oxobutanoic acid. L-Valine + 2-Oxoglutarate <=> 3-Methyl-2-oxobutanoic acid + L-Glutamate (R01214, EC 2.6.1.42). Catalysed by branched-chain amino acid aminotransferase: Chro_0093.
(2) 3-Methyl-2-oxobutanoic acid => 2-Dehydropantoate. 5,10-Methylenetetrahydrofolate + 3-Methyl-2-oxobutanoic acid + H2O <=> Tetrahydrofolate + 2-Dehydropantoate (R01226, EC 2.1.2.11). Catalysed by 3-methyl-2-oxobutanoate hydroxymethyltransferase: Chro_5312.
(3) 2-Dehydropantoate <=> (R)-Pantoate. (R)-Pantoate + NADP+ <=> 2-Dehydropantoate + NADPH + H+ (R02472, EC 1.1.1.169). Catalysed by 2-dehydropantoate 2-reductase: Chro_3077.
(4) New starting compound: L-Aspartate => beta-Alanine. L-Aspartate <=> beta-Alanine + CO2 (R00489, EC 4.1.1.11). Catalysed by aspartate 1-decarboxylase: Chro_2806.
(5) (R)-Pantoate + beta-Alanine => Pantothenate. ATP + (R)-Pantoate + beta-Alanine <=> AMP + Diphosphate + Pantothenate (R02473, EC 6.3.2.1). Catalysed by pantoate ligase / CMP/dCMP kinase: Chro_5518.

[Coenzyme A biosynthesis, pantothenate => CoA (module M00120, complete in this genome)]
(1) Pantothenate => D-4'-Phosphopantothenate. ATP + Pantothenate <=> ADP + D-4'-Phosphopantothenate (R03018, EC 2.7.1.33). Catalysed by type III pantothenate kinase: Chro_2764.
(2) D-4'-Phosphopantothenate => (R)-4'-Phosphopantothenoyl-L-cysteine. CTP + D-4'-Phosphopantothenate + L-Cysteine <=> CMP + Diphosphate + (R)-4'-Phosphopantothenoyl-L-cysteine (R04231, EC 6.3.2.5). Catalysed by phosphopantothenoylcysteine decarboxylase / phosphopantothenate---cysteine ligase: Chro_2985.
(3) (R)-4'-Phosphopantothenoyl-L-cysteine => Pantetheine 4'-phosphate. (R)-4'-Phosphopantothenoyl-L-cysteine <=> Pantetheine 4'-phosphate + CO2 (R03269, EC 4.1.1.36). Catalysed by phosphopantothenoylcysteine decarboxylase / phosphopantothenate---cysteine ligase: Chro_2985.
(4) Pantetheine 4'-phosphate <=> Dephospho-CoA. ATP + Pantetheine 4'-phosphate <=> Diphosphate + Dephospho-CoA (R03035, EC 2.7.7.3). Catalysed by pantetheine-phosphate adenylyltransferase: Chro_4395.
(5) Dephospho-CoA => CoA. ATP + Dephospho-CoA <=> ADP + CoA (R00130, EC 2.7.1.24). Catalysed by dephospho-CoA kinase: Chro_2901.

[Further reactions]
* 3-Aminopropanal => beta-Alanine. 3-Aminopropanal + NAD+ + H2O <=> beta-Alanine + NADH + H+ (R00904, EC 1.2.1.3). Catalysed by aldehyde dehydrogenase (NAD+): Chro_5499.
* CoA + Apo-[acyl-carrier protein] => Acyl-carrier protein + Adenosine 3',5'-bisphosphate. CoA + Apo-[acyl-carrier protein] <=> Adenosine 3',5'-bisphosphate + Acyl-carrier protein (R01625, EC 2.7.8.7, 2.7.8.-). Catalysed by holo-[acyl-carrier protein] synthase: Chro_1694, Chro_3651, Chro_3654; 4'-phosphopantetheinyl transferase: Chro_1887.
* Acyl-carrier protein => Pantetheine 4'-phosphate + Apo-[acyl-carrier protein]. Acyl-carrier protein + H2O <=> Pantetheine 4'-phosphate + Apo-[acyl-carrier protein] (R01623, EC 3.1.4.14). Catalysed by acyl carrier protein phosphodiesterase: Chro_1292.
* Pyruvate => (S)-2-Acetolactate. (S)-2-Acetolactate + CO2 <=> 2 Pyruvate (R00226, EC 2.2.1.6). Catalysed by acetolactate synthase I/II/III large subunit: Chro_1898, Chro_4779; acetolactate synthase I/III small subunit: Chro_2326.
* (S)-2-Acetolactate => (R)-2,3-Dihydroxy-3-methylbutanoate. (R)-2,3-Dihydroxy-3-methylbutanoate + NADP+ <=> (S)-2-Acetolactate + NADPH + H+ (R04439, EC 1.1.1.86). Catalysed by ketol-acid reductoisomerase: Chro_5294.
* (R)-2,3-Dihydroxy-3-methylbutanoate => 3-Methyl-2-oxobutanoic acid. (R)-2,3-Dihydroxy-3-methylbutanoate <=> 3-Methyl-2-oxobutanoic acid + H2O (R04441, EC 4.2.1.9). Catalysed by dihydroxy-acid dehydratase: Chro_4183.
* 3-Ureidopropionate => beta-Alanine. 3-Ureidopropionate + H2O <=> beta-Alanine + CO2 + Ammonia (R00905, EC 3.5.1.6). Catalysed by beta-ureidopropionase / N-carbamoyl-L-amino-acid hydrolase: Chro_0936.
* Pantetheine => Pantetheine 4'-phosphate. ATP + Pantetheine <=> ADP + Pantetheine 4'-phosphate (R02971, EC 2.7.1.33). Catalysed by type III pantothenate kinase: Chro_2764.
* N-((R)-Pantothenoyl)-L-cysteine => (R)-4'-Phosphopantothenoyl-L-cysteine. ATP + N-((R)-Pantothenoyl)-L-cysteine <=> ADP + (R)-4'-Phosphopantothenoyl-L-cysteine (R04391, EC 2.7.1.33). Catalysed by type III pantothenate kinase: Chro_2764.

[Compounds on the reference map, across all species]
CoA; Pyruvate; L-Aspartate; Adenosine 3',5'-bisphosphate; L-Cysteine; beta-Alanine; Uracil; 3-Methyl-2-oxobutanoic acid; L-Valine; Acyl-carrier protein; 5,6-Dihydrouracil; (R)-Pantoate; Spermine; Pantetheine; Pantothenate; Dephospho-CoA; 2-Dehydropantoate; (R)-4-Dehydropantoate; (R)-3,3-Dimethylmalate; Pantetheine 4'-phosphate; 3-Ureidopropionate; D-4'-Phosphopantothenate; Apo-[acyl-carrier protein]; N-((R)-Pantothenoyl)-L-cysteine; (R)-2,3-Dihydroxy-3-methylbutanoate; (R)-4'-Phosphopantothenoyl-L-cysteine; 3-Aminopropanal; Pantothenol; (S)-2-Acetolactate; (R)-4-Phosphopantoate

[Modules complete in this genome]
* Valine/isoleucine biosynthesis, pyruvate => valine / 2-oxobutanoate => isoleucine (M00019)
* Pantothenate biosynthesis, valine/L-aspartate => pantothenate (M00119)
* Coenzyme A biosynthesis, pantothenate => CoA (M00120)

[Related pathways]
* Glycolysis / Gluconeogenesis; Pyrimidine metabolism; Alanine, aspartate and glutamate metabolism; Cysteine and methionine metabolism; Arginine and proline metabolism; beta-Alanine metabolism; Propanoate metabolism
